A KEGG organism pathway
Organism: Nibribacter ruber (Prokaryotes > Bacteria > Bacteroidota > Nibribacter)
Genes are placed on KEGG's reference pathway by orthology. The organism may not use every step.

[Genes]
  GU926_06800: peptidylprolyl isomerase [K03767; EC 5.2.1.8]

Name of this pathway: Viral life cycle - HIV-1 - Nibribacter ruber
KEGG pathway nib03250
Class: Genetic Information Processing > Information processing in viruses
